Organism: Anoxybacillus flavithermus. Proteins placed by automatic annotation (unreviewed entries).

Sub-pathway: 2-hydroxy-3-oxobutyl phosphate from D-ribulose 5-phosphate
Step 1 of 1: 3,4-dihydroxy-2-butanone-4-phosphate synthase (EC 4.1.99.12); GTP cyclohydrolase II (EC 3.5.4.25). Genes: ribBA (TAF16_1796, A0A178TPD4)
  D-ribulose 5-phosphate = (2S)-2-hydroxy-3-oxobutyl phosphate + formate + H(+) [RHEA:18457]
  GTP + 4 H2O = 2,5-diamino-6-hydroxy-4-(5-phosphoribosylamino)-pyrimidine + formate + 2 phosphate + 3 H(+) [RHEA:23704]

Sub-pathway: 5-amino-6-(D-ribitylamino)uracil from GTP
Step 2 of 4: diaminohydroxyphosphoribosylaminopyrimidine deaminase (EC 3.5.4.26); 5-amino-6-(5-phosphoribosylamino)uracil reductase (EC 1.1.1.193). Genes: TAF16_1798 (A0A178TQ83)
  2,5-diamino-6-hydroxy-4-(5-phosphoribosylamino)-pyrimidine + H2O + H(+) = 5-amino-6-(5-phospho-D-ribosylamino)uracil + NH4(+) [RHEA:21868]
  5-amino-6-(5-phospho-D-ribitylamino)uracil + NADP(+) = 5-amino-6-(5-phospho-D-ribosylamino)uracil + NADPH + H(+) [RHEA:17845]

Sub-pathway: riboflavin from 2-hydroxy-3-oxobutyl phosphate and 5-amino-6-(D-ribitylamino)uracil
Step 1 of 2: 6,7-dimethyl-8-ribityllumazine synthase (EC 2.5.1.78). Genes: ribH (TAF16_1795, A0A178T9Z3)
  (2S)-2-hydroxy-3-oxobutyl phosphate + 5-amino-6-(D-ribitylamino)uracil = 6,7-dimethyl-8-(1-D-ribityl)lumazine + phosphate + 2 H2O + H(+) [RHEA:26152]

Pathway: riboflavin biosynthesis (cofactor biosynthesis) in Anoxybacillus flavithermus.
